Regulon: L484_003782 targets
Species: Morus notabilis
Database: PlantRegMap
Method: promoter motif matches that lie in conserved elements or pass the FunTFBS conservation filter

Targets with a functional binding site (FunTFBS) (21):
L484_015770, L484_006189, L484_010581, L484_016910, L484_019408, L484_013262, L484_028067, L484_014953, L484_013958, L484_002329, L484_005346, L484_013854, L484_005678, L484_019243, L484_024365, L484_008829, L484_003393, L484_006704, L484_011839, L484_025722, L484_016387

Targets with a motif in a conserved element (83):
L484_024339, L484_017842, L484_003850, L484_017126, L484_016856, CDPK-related, L484_006714, L484_018989, L484_012481, L484_001841, L484_006039, L484_021230, L484_010826, L484_020845, L484_010958, L484_016083, L484_013714, L484_010489, L484_013522, L484_022080, L484_023051, L484_012391, L484_027840, L484_002530, L484_001765,
L484_027394, L484_001287, L484_009754, L484_022120, L484_024268, L484_014290, L484_002439, L484_014282, L484_003879, L484_026402, L484_024134, L484_010757, L484_003658, L484_019493, L484_019273, L484_018025, L484_006679, L484_015067, L484_005644, L484_006564, L484_016862, L484_007518, L484_024043, L484_003736, L484_009437,
L484_020063, L484_009962, L484_011603, L484_004690, L484_027056, L484_001662, L484_001151, L484_021125, L484_015973, L484_002269, L484_017981, L484_020029, L484_003992, L484_011274, L484_011633, L484_002696, L484_024773, L484_012188, L484_011489, L484_011884, L484_015459, L484_002639, hypothetical, L484_017651, L484_011857,
L484_024520, L484_006652, L484_024340, L484_020161, L484_016918, L484_019955, L484_014413, L484_011536
